# Lipid metabolism > glycerolipid biosynthesis > phosphatidate > plastidial phosphatidate biosynthesis > dihydroxyacetone phosphate reductase (SFD1)

Organism: Oropetium thomaeum
Source: MapMan bin assignment (PLAZA 5.0)

Genes assigned to this bin (1):
- Ot_Chr7_g26424

Identifier: 5.2.1.1.1
Parent bin: Lipid metabolism > glycerolipid biosynthesis > phosphatidate > plastidial phosphatidate biosynthesis
